Nucleotide Salvage Pathway in Muricauda ruestringensis DSM 13258
Subsystem of EMBL GEMs Muricauda ruestringensis DSM 13258, a genome-scale metabolic model of Muricauda ruestringensis DSM 13258. It holds 94 reactions and 52 genes.
The model file names no subsystems; reactions are grouped by the subsystem or pathway that their identifiers have in BiGG, VMH, KEGG or MetaCyc, so a group may be only a fragment of its pathway.

reaction | equation | compartment | EC | gene rule | PMID
Adenylate kinase | AMP + ATP ⇌ 2 ADP | cytosol | 2.7.4.3 | WP_014032040.1 | -
Adentylate kinase (GTP) | AMP + GTP ⇌ ADP + GDP | cytosol | 2.7.4.4 | WP_014032040.1 or WP_014032852.1 | -
Ap4A synthetase | 2 ATP + H+ → P1,P4-Bis(5'-adenosyl) tetraphosphate + Diphosphate | cytosol | 2.7.7 | WP_014032112.1 | -
Ap4A hydrolase | P1,P4-Bis(5'-adenosyl) tetraphosphate + H2O → 2 ADP + 2 H+ | cytosol | 3.6.1.41 | - | -
ATP amine hydrolysis (spontaneous) | ATP + H+ + H2O → ITP + Ammonium | cytosol | 3.5.4.18 | none (spontaneous) | -
Adentylate kinase (ITP) | AMP + ITP ⇌ ADP + IDP | cytosol | - | WP_014032040.1 | -
Nucleoside-triphosphatase (ITP) | H2O + ITP → H+ + IDP + Phosphate | cytosol | 3.6.1.5 | WP_014033301.1 | -
Nucleoside triphosphate pyrophosphorylase (itp) | H2O + ITP → H+ + IMP + Diphosphate | cytosol | 3.6.1.8 | WP_014031378.1 or WP_014031668.1 | -
5'-nucleotidase (IMP) | H2O + IMP → Inosine + Phosphate | cytosol | 3.1.3.5 | WP_014032203.1 or WP_014034752.1 | -
Purine-nucleoside phosphorylase (Inosine) | Inosine + Phosphate ⇌ Hypoxanthine + Alpha-D-Ribose 1-phosphate | cytosol | 2.4.2.15 | WP_014032244.1 or WP_014033551.1 | -
Hypoxanthine dehydrogenase | H2O + Hypoxanthine + NAD+ → H+ + NADH + Xanthine | cytosol | 1.17.1.4 | WP_014031506.1 or WP_014031507.1 or WP_014034671.1 or WP_014034672.1 | -
Purine-nucleoside phosphorylase (Xanthosine) | Phosphate + Xanthosine ⇌ Alpha-D-Ribose 1-phosphate + Xanthine | cytosol | 2.4.2.1 | WP_014032244.1 or WP_014033551.1 | -
Purine-nucleoside phosphorylase (Adenosine) | Adenosine + Phosphate ⇌ Adenine + Alpha-D-Ribose 1-phosphate | cytosol | 2.4.2.1 | WP_014032244.1 or WP_014033551.1 | -
Adenine deaminase | Adenine + H+ + H2O → Hypoxanthine + Ammonium | cytosol | 3.5.4.2 | WP_014031452.1 or WP_014031844.1 or WP_014034013.1 or WP_014034041.1 | -
Purine-nucleoside phosphorylase (Deoxyinosine) | Deoxyinosine + Phosphate ⇌ 2-Deoxy-D-ribose 1-phosphate + Hypoxanthine | cytosol | 2.4.2.4 | WP_014032244.1 or WP_014033551.1 | -
Deoxyuridine phosphorylase | Deoxyuridine + Phosphate ⇌ 2-Deoxy-D-ribose 1-phosphate + Uracil | cytosol | 2.4.2.4 | WP_014032244.1 or WP_014033551.1 | -
Purine-nucleoside phosphorylase (Deoxyadenosine) | Deoxyadenosine + Phosphate ⇌ 2-Deoxy-D-ribose 1-phosphate + Adenine | cytosol | 2.4.2.1 | WP_014032244.1 or WP_014033551.1 | -
Purine-nucleoside phosphorylase (Deoxyguanosine) | Deoxyguanosine + Phosphate ⇌ 2-Deoxy-D-ribose 1-phosphate + Guanine | cytosol | 2.4.2.4 | WP_014032244.1 or WP_014033551.1 | -
Thymidine phosphorylase | Phosphate + Thymidine ⇌ 2-Deoxy-D-ribose 1-phosphate + Thymine | cytosol | 2.4.2.4 | - | -
Guanine deaminase | Guanine + H+ + H2O → Ammonium + Xanthine | cytosol | 3.5.4.3 | WP_014034041.1 | -
Guanine phosphoribosyltransferase | Guanine + 5-Phospho-alpha-D-ribose 1-diphosphate → GMP + Diphosphate | cytosol | 2.4.2.8 | WP_014031756.1 | -
Guanylate kinase (GMP:ATP) | ATP + GMP ⇌ ADP + GDP | cytosol | 2.7.4.8 | WP_014032852.1 | -
5'-nucleotidase (GMP) | GMP + H2O → Guanosine + Phosphate | cytosol | 3.1.3.5 | WP_014032203.1 or WP_014034752.1 or WP_014034753.1 | -
Purine-nucleoside phosphorylase (Guanosine) | Guanosine + Phosphate ⇌ Guanine + Alpha-D-Ribose 1-phosphate | cytosol | 2.4.2.15 | WP_014032244.1 or WP_014033551.1 | -
Pyrimidine-nucleoside phosphorylase (uracil) | Phosphate + Uridine ⇌ Alpha-D-Ribose 1-phosphate + Uracil | cytosol | 2.4.2.3 | WP_014034445.1 | -
Dihydrouracil dehydrogenase (NAD) | 5,6-dihydrouracil + NAD+ ⇌ H+ + NADH + Uracil | cytosol | 1.3.1.1 | - | -
Uracil phosphoribosyltransferase | 5-Phospho-alpha-D-ribose 1-diphosphate + Uracil → Diphosphate + UMP | cytosol | 2.4.2.9 | WP_014033556.1 or WP_014033733.1 or WP_014034145.1 | -
5'-nucleotidase (UMP) | H2O + UMP → Phosphate + Uridine | cytosol | 3.1.3.5 | WP_014032028.1 or WP_014032203.1 or WP_014034752.1 or WP_014034753.1 | -
Uridine kinase  ATPUridine | ATP + Uridine → ADP + H+ + UMP | cytosol | 2.7.1.48 | WP_014031586.1 | -
UMP kinase | ATP + UMP ⇌ ADP + UDP | cytosol | 2.7.4.4 | WP_014032401.1 or WP_014033137.1 or WP_014033726.1 | -
Uridine kinase (GTP:Uridine) | GTP + Uridine → GDP + H+ + UMP | cytosol | 2.7.1.48 | WP_014031586.1 | -
Adenine phosphoribosyltransferase | Adenine + 5-Phospho-alpha-D-ribose 1-diphosphate → AMP + Diphosphate | cytosol | 2.4.2.8 | WP_014031756.1 | -
Cytosine deaminase | Cytosine + H+ + H2O → Ammonium + Uracil | cytosol | 3.5.4.1 | WP_041801388.1 | -
Cytidylate kinase (CMP) | ATP + CMP ⇌ ADP + CDP | cytosol | 2.7.4.25 | WP_014032401.1 or WP_014033726.1 | -
Nucleoside-diphosphate kinase (ATP:CDP) | ATP + CDP ⇌ ADP + CTP | cytosol | 2.7.4.6 | WP_014031607.1 | -
Nucleoside-triphosphatase (CTP) | CTP + H2O → CDP + H+ + Phosphate | cytosol | 3.6.1.5 | WP_014033301.1 | -
Pyruvate kinase(4) | CDP + H+ + Phosphoenolpyruvate → CTP + Pyruvate | cytosol | 2.7.1.40 | WP_014032529.1 | -
Nucleoside triphosphate pyrophosphorylase (ctp) | CTP + H2O → CMP + H+ + Diphosphate | cytosol | 3.6.1.8 | WP_014031668.1 | -
Ribonucleoside triphosphate reductase  CTP | CTP + Reduced thioredoxin → DCTP + H2O + Oxidized thioredoxin | cytosol | 1.17.4.2 | WP_014034213.1 | -
Nucleoside-diphosphate kinase (ATP:dCDP) | ATP + DCDP ⇌ ADP + DCTP | cytosol | 2.7.4.6 | WP_014031607.1 | -
Nucleoside triphosphate pyrophosphorylase (dctp) | DCTP + H2O → DCMP + H+ + Diphosphate | cytosol | 3.6.1.65 | WP_014031668.1 | -
Cytidylate kinase (dCMP) | ATP + DCMP ⇌ ADP + DCDP | cytosol | 2.7.4.25 | WP_014033726.1 | -
5'-nucleotidase (dCMP) | DCMP + H2O → Deoxycytidine + Phosphate | cytosol | 3.1.3.89 | WP_014032203.1 or WP_014034753.1 | -
Deoxycytidine deaminase | Deoxycytidine + H+ + H2O → Deoxyuridine + Ammonium | cytosol | 3.5.4.5 | WP_014032067.1 | -
Deoxyuridine kinase (ATP:Deoxyuridine) | ATP + Deoxyuridine → ADP + DUMP + H+ | cytosol | 2.7.1.21 | WP_014032572.1 | -
5'-nucleotidase (dUMP) | DUMP + H2O → Deoxyuridine + Phosphate | cytosol | 3.1.3.89 | WP_014032028.1 or WP_014032203.1 or WP_014034753.1 | -
Thymidylate synthase | DUMP + 5,10-Methylenetetrahydrofolate → 7,8-Dihydrofolate + DTMP | cytosol | 2.1.1.45 | WP_014033258.1 | -
DTMP kinase | ATP + DTMP ⇌ ADP + DTDP | cytosol | 2.7.4.9 | - | -
Nucleoside-diphosphate kinase (ATP:dTDP) | ATP + DTDP ⇌ ADP + DTTP | cytosol | 2.7.4.6 | WP_014031607.1 | -
Nucleoside triphosphate pyrophosphorylase (dttp) | DTTP + H2O → DTMP + H+ + Diphosphate | cytosol | 3.6.1.19 | WP_014031668.1 | -
5'-nucleotidase (dTMP) | DTMP + H2O → Phosphate + Thymidine | cytosol | 3.1.3.89 | WP_014032028.1 or WP_014032203.1 or WP_014034753.1 | -
Thymidine kinase (ATP:thymidine) | ATP + Thymidine → ADP + DTMP + H+ | cytosol | 2.7.1.21 | WP_014032572.1 | -
Uridylate kinase (dUMP) | ATP + DUMP ⇌ ADP + DUDP | cytosol | 2.7.4.9 | WP_014033726.1 | -
Nucleoside-diphosphate kinase (ATP:dUDP) | ATP + DUDP ⇌ ADP + DUTP | cytosol | 2.7.4.6 | WP_014031607.1 | -
DUTP diphosphatase | DUTP + H2O → DUMP + H+ + Diphosphate | cytosol | 3.6.1.23 | WP_014032722.1 | -
Ribonucleoside-diphosphate reductase (CDP) | CDP + Reduced thioredoxin → DCDP + H2O + Oxidized thioredoxin | cytosol | 1.17.4.1 | WP_014031778.1 or WP_014032998.1 or WP_014033034.1 | -
Diguanylate cyclase | 2 GTP → 2 Diphosphate + Cyclic diguanosine monophosphate | cytosol | - | WP_014031770.1 or WP_014032312.1 or WP_014032361.1 or WP_014032792.1 or WP_014033443.1 or WP_014033445.1 or WP_083816296.1 | -
GTP amine hydrolysis (spontaneous) | GTP + H+ + H2O → Ammonium + XTP | cytosol | - | none (spontaneous) | -
Nucleoside triphosphate pyrophosphorylase (xtp) | H2O + XTP → H+ + Diphosphate + Xanthosine 5'-phosphate | cytosol | 3.6.1.66 | WP_014031378.1 | -
5'-nucleotidase (XMP) | H2O + Xanthosine 5'-phosphate → Phosphate + Xanthosine | cytosol | 3.1.3.5 | WP_014032203.1 or WP_014034752.1 or WP_014034753.1 | -
Linear diguanylate phosphodiesterase | H2O + 5-Phosphoguanylyl(3->5)guanosine → 2 GMP + H+ | cytosol | - | - | -
Nucleoside-diphosphate kinase (ATP:GDP) | ATP + GDP ⇌ ADP + GTP | cytosol | 2.7.4.6 | WP_014031607.1 | -
Nucleoside-diphosphate kinase (ATP:UDP) | ATP + UDP ⇌ ADP + UTP | cytosol | 2.7.4.6 | WP_014031607.1 | -
Nucleoside triphosphate pyrophosphorylase (utp) | H2O + UTP → H+ + Diphosphate + UMP | cytosol | 3.6.1.8 | WP_014031668.1 | -
Ribonucleoside triphosphate reductase  UTP | Reduced thioredoxin + UTP → DUTP + H2O + Oxidized thioredoxin | cytosol | 1.17.4.2 | WP_014034213.1 | -
Nicotinate-nucleotide adenylyltransferase | ATP + H+ + Nicotinate D-ribonucleotide ⇌ Deamino-NAD+ + Diphosphate | cytosol | 2.7.7.18 | WP_014032853.1 | -
5'-nucleotidase (CMP) | CMP + H2O → Cytidine + Phosphate | cytosol | 3.1.3.91 | WP_014032203.1 or WP_014034752.1 or WP_014034753.1 | -
Cytidine deaminase | Cytidine + H+ + H2O → Ammonium + Uridine | cytosol | 3.5.4.5 | WP_014032067.1 | -
ATP:cytidine 5'-phosphotransferase | ATP + Cytidine → ADP + CMP + H+ | cytosol | 2.7.1.48 | WP_014031586.1 | -
Cytidine kinase (GTP) | Cytidine + GTP → CMP + GDP + H+ | cytosol | 2.7.1.48 | WP_014031586.1 | -
5'-nucleotidase (AMP) | AMP + H2O → Adenosine + Phosphate | cytosol | 3.1.3.5 | WP_014032203.1 or WP_014034752.1 or WP_014034753.1 | -
Adenosine kinase | Adenosine + ATP → ADP + AMP + H+ | cytosol | 2.7.1.74 | WP_014032040.1 or WP_014032535.1 or WP_014033269.1 | -
Nucleoside-triphosphatase (GTP) | GTP + H2O → GDP + H+ + Phosphate | cytosol | 3.6.5.6 | WP_014033301.1 | -
Nucleoside triphosphate pyrophosphorylase (gtp) | GTP + H2O → GMP + H+ + Diphosphate | cytosol | 3.6.1.8 | WP_014031668.1 | -
Nucleoside triphosphate pyrophosphorylase (atp) | ATP + H2O → AMP + H+ + Diphosphate | cytosol | 3.6.1.8 | WP_014031668.1 | -
Pyruvate kinase(2) | H+ + Phosphoenolpyruvate + UDP → Pyruvate + UTP | cytosol | 2.7.1.40 | WP_014032529.1 | -
Pyruvate kinase(3) | GDP + H+ + Phosphoenolpyruvate → GTP + Pyruvate | cytosol | 2.7.1.40 | WP_014032529.1 | -
Ribonucleoside-diphosphate reductase (ADP) | ADP + Reduced thioredoxin → DADP + H2O + Oxidized thioredoxin | cytosol | 1.17.4.1 | WP_014031778.1 or WP_014032998.1 or WP_014033034.1 | -
Deoxyadenylate kinase | ATP + DAMP ⇌ ADP + DADP | cytosol | 2.7.4.3 | WP_014031681.1 or WP_014032040.1 | -
Nucleoside-diphosphate kinase (ATP:dADP) | ATP + DADP ⇌ ADP + DATP | cytosol | 2.7.4.6 | WP_014031607.1 | -
DATP amine hydrolysis (spontaneous) | DATP + H+ + H2O → DITP + Ammonium | cytosol | - | none (spontaneous) | -
Nucleoside triphosphate pyrophosphorylase (ditp) | DITP + H2O → DIMP + H+ + Diphosphate | cytosol | 3.6.1.66 | WP_014031378.1 or WP_014031668.1 | -
5'-nucleotidase (dIMP) | DIMP + H2O → Deoxyinosine + Phosphate | cytosol | - | - | -
Nucleoside triphosphate pyrophosphorylase (datp) | DATP + H2O → DAMP + H+ + Diphosphate | cytosol | 3.6.1.19 | WP_014031668.1 | -
5'-nucleotidase (dAMP) | DAMP + H2O → Deoxyadenosine + Phosphate | cytosol | 3.1.3.89 | WP_014032203.1 or WP_014034753.1 | -
Ribonucleoside-diphosphate reductase (GDP) | GDP + Reduced thioredoxin → DGDP + H2O + Oxidized thioredoxin | cytosol | 1.17.4.1 | WP_014031778.1 or WP_014032998.1 or WP_014033034.1 | -
Deoxyguanylate kinase (dGMP:ATP) | ATP + DGMP ⇌ ADP + DGDP | cytosol | 2.7.4.8 | WP_014032852.1 | -
Nucleoside-diphosphate kinase (ATP:dGDP) | ATP + DGDP ⇌ ADP + DGTP | cytosol | 2.7.4.6 | WP_014031607.1 | -
Nucleoside triphosphate pyrophosphorylase (dgtp) | DGTP + H2O → DGMP + H+ + Diphosphate | cytosol | 3.6.1.19 | WP_014031668.1 | -
5'-nucleotidase (dGMP) | DGMP + H2O → Deoxyguanosine + Phosphate | cytosol | 3.1.3.89 | WP_014032203.1 or WP_014034753.1 | -
Nucleoside triphosphate tripolyhydrolase | DGTP + H2O → Deoxyguanosine + Inorganic triphosphate | cytosol | 3.1.5.1 | WP_014032858.1 | -
Ribonucleoside-diphosphate reductase (UDP) | Reduced thioredoxin + UDP → DUDP + H2O + Oxidized thioredoxin | cytosol | 1.17.4.1 | WP_014031778.1 or WP_014032998.1 or WP_014033034.1 | -
Ribonucleoside triphosphate reductase  ATP | ATP + Reduced thioredoxin → DATP + H2O + Oxidized thioredoxin | cytosol | 1.17.4.2 | WP_014034213.1 | -
Ribonucleoside triphosphate reductase  GTP | GTP + Reduced thioredoxin → DGTP + H2O + Oxidized thioredoxin | cytosol | 1.17.4.2 | WP_014034213.1 | -